DNA damage response > homologous recombination repair (HR) > BRCA1-BARD1 DNA-damage response heterodimer > component BRCA1/BARD1
Arabidopsis thaliana, MapMan bin assignment (PLAZA 5.0)

Identifier: 14.3.1.1
Parent bin: DNA damage response > homologous recombination repair (HR) > BRCA1-BARD1 DNA-damage response heterodimer

Genes assigned to this bin (3):
- AT3G15120 (P-loop containing nucleoside triphosphate hydrolases superfamily protein)
- BARD1 (breast cancer associated RING 1)
- BRCA1 (breast cancer susceptibility1)
